# DNA damage response > DNA damage sensing and signalling > DNA damage checkpoint activation > 9-1-1 DNA damage sensor complex

Organism: Oryza sativa ssp. indica
Source: MapMan bin assignment (PLAZA 5.0)

DNA damage response > DNA damage sensing and signalling > DNA damage checkpoint activation > 9-1-1 DNA damage sensor complex > component RAD9 (1):
OsR498G0305928400.01

DNA damage response > DNA damage sensing and signalling > DNA damage checkpoint activation > 9-1-1 DNA damage sensor complex > component RAD1-LIKE (1):
OsR498G0611576400.01

DNA damage response > DNA damage sensing and signalling > DNA damage checkpoint activation > 9-1-1 DNA damage sensor complex > component HUS1 (1):
OsR498G0408941200.01

Identifier: 14.1.3.2
Parent bin: DNA damage response > DNA damage sensing and signalling > DNA damage checkpoint activation
Child terms with annotated genes: DNA damage response > DNA damage sensing and signalling > DNA damage checkpoint activation > 9-1-1 DNA damage sensor complex > component RAD9 (1); DNA damage response > DNA damage sensing and signalling > DNA damage checkpoint activation > 9-1-1 DNA damage sensor complex > component RAD1-LIKE (1); DNA damage response > DNA damage sensing and signalling > DNA damage checkpoint activation > 9-1-1 DNA damage sensor complex > component HUS1 (1)
